A KEGG organism pathway
Organism: Lapidilactobacillus dextrinicus (Prokaryotes > Bacteria > Bacilli > Lapidilactobacillus)
Derived from the reference map by orthology, which does not show that the pathway is active here.
Only part of this genome's gene assignments is listed here.

[Reaction sequence 1 (genes listed for only part of it)]
1) D-Ribulose 5-phosphate + Formaldehyde => D-arabino-Hex-3-ulose 6-phosphate. Reaction R05338.
2) D-arabino-Hex-3-ulose 6-phosphate => D-Fructose 6-phosphate. Reaction R05339.
3) D-Fructose 6-phosphate => D-Fructose 1,6-bisphosphate. ATP + D-Fructose 6-phosphate <=> ADP + D-Fructose 1,6-bisphosphate (R00756, EC 2.7.1.11). Catalysed by 6-phosphofructokinase 1: pfkA (LH506_05755).
4) D-Fructose 1,6-bisphosphate <=> D-Glyceraldehyde 3-phosphate. D-Fructose 1,6-bisphosphate <=> Glycerone phosphate + D-Glyceraldehyde 3-phosphate (R01068, EC 4.1.2.13). Catalysed by fructose-bisphosphate aldolase, class II: fba (LH506_04310).

[Further reactions]
  Glycine => L-Serine. 5,10-Methylenetetrahydrofolate + Glycine + H2O <=> Tetrahydrofolate + L-Serine (R00945, EC 2.1.2.1). Catalysed by glycine hydroxymethyltransferase: LH506_02215.
  2-Phospho-D-glycerate <=> Phosphoenolpyruvate. 2-Phospho-D-glycerate <=> Phosphoenolpyruvate + H2O (R00658, EC 4.2.1.11). Catalysed by enolase 1/2/3: LH506_06985.
  Acetate <=> Acetyl phosphate. ATP + Acetate <=> ADP + Acetyl phosphate (R00315, EC 2.7.2.1). Catalysed by acetate kinase: LH506_00285, LH506_03990.
  Acetyl phosphate <=> Acetyl-CoA. Acetyl-CoA + Orthophosphate <=> CoA + Acetyl phosphate (R00230, EC 2.3.1.8). Catalysed by phosphate acetyltransferase: pta (LH506_03845).
  L-Serine => 5,10-Methylenetetrahydromethanopterin. L-Serine + 5,6,7,8-Tetrahydromethanopterin <=> 5,10-Methylenetetrahydromethanopterin + Glycine + H2O (R09099, EC 2.1.2.1). Catalysed by glycine hydroxymethyltransferase: LH506_02215.
  2-Phospho-D-glycerate <=> 3-Phospho-D-glycerate (R01518, EC 5.4.2.11). Catalysed by 2,3-bisphosphoglycerate-dependent phosphoglycerate mutase: LH506_04675, LH506_07940.

The pathway described above: Methane metabolism - Lapidilactobacillus dextrinicus
KEGG pathway ldx00680
Class: Metabolism > Energy metabolism
